Alanine, aspartate and glutamate metabolism in Anaeromassilibacillus sp. Marseille-P3371 / Clostridia bacterium UC5.1-1E11 (metagenomic species pangenome msp_0370)
Subsystem of Gut microbiome atlas model msp_0370, a genome-scale metabolic model of Anaeromassilibacillus sp. Marseille-P3371 / Clostridia bacterium UC5.1-1E11 (metagenomic species pangenome msp_0370). It holds 20 reactions.
The model file names no subsystems; reactions are grouped by the subsystem or pathway that their identifiers have in BiGG, VMH, KEGG or MetaCyc, so a group may be only a fragment of its pathway.

1. 2-Oxoglutaramate amidohydrolase, EC 3.5.1.3
   H2O + 2-Oxoglutaramate -> NH3 + 2-Oxoglutarate  (cytosol)

2. L-Glutamate:NADP+ oxidoreductase (transaminating), EC 1.4.1.13
   NADPH + 2-Oxoglutarate + L-Glutamine + H+ -> NADP + 2 L-Glutamate  (cytosol)

3. L-Glutamate:ammonia ligase (ADP-forming), EC 6.3.1.2
   ATP + NH3 + L-Glutamate -> ADP + Phosphate + L-Glutamine + H+  (cytosol)

4. L-Glutamine amidohydrolase, EC 3.5.1.2, 3.5.1.38, 6.3.5.5
   H2O + L-Glutamine -> NH3 + L-Glutamate  (cytosol)

5. L-Alanine:2-oxoglutarate aminotransferase, EC 2.6.1.2
   2-Oxoglutarate + L-Alanine <-> Pyruvate + L-Glutamate  (cytosol)

6. L-Alanine:glyoxylate aminotransferase, EC 2.6.1.44
   L-Alanine + Glyoxalate <-> Pyruvate + Glycine  (cytosol)

7. L-Aspartate:2-oxoglutarate aminotransferase, EC 2.6.1.1
   2-Oxoglutarate + L-Aspartate <-> L-Glutamate + Oxaloacetate  (cytosol)

8. 4-Aminobutanoate:2-oxoglutarate aminotransferase, EC 2.6.1.19
   2-Oxoglutarate + GABA <-> L-Glutamate + 4-Oxobutanoate  (cytosol)

9. L-aspartate:L-glutamine amido-ligase (AMP-forming), EC 6.3.5.4
   H2O + ATP + L-Aspartate + L-Glutamine -> PPi + AMP + L-Glutamate + L-Asparagine  (cytosol)

10. L-Asparagine amidohydrolase, EC 3.5.1.1, 3.5.1.38
   H2O + L-Asparagine -> NH3 + L-Aspartate  (cytosol)

11. L-Aspartate:ammonia ligase (AMP-forming), EC 6.3.1.1
   ATP + NH3 + L-Aspartate -> PPi + AMP + L-Asparagine  (cytosol)

12. Acetyl-CoA:L-aspartate N-acetyltransferase, EC 2.3.1.17
   Acetyl-CoA + L-Aspartate -> CoA + H+ + N-Acetyl-L-aspartate  (cytosol)

13. L-Aspartate ammonia-lyase, EC 3.5.1.38, 4.3.1.1
   L-Aspartate -> NH3 + Fumarate  (cytosol)

14. L-Aspartate racemase, EC 5.1.1.13
   L-Aspartate <-> D-Aspartate  (cytosol)

15. L-Citrulline:L-aspartate ligase (AMP-forming), EC 6.3.4.5
   ATP + L-Aspartate + Citrulline <-> PPi + AMP + L-Argininosuccinate  (cytosol)

16. N-(L-Argininosuccinate) arginie-lyase, EC 4.3.2.1
   L-Argininosuccinate -> L-Arginine + Fumarate  (cytosol)

17. L-Glutamine:D-fructose-6-phosphate aminotransferase (hexose, EC 2.6.1.16
   L-Glutamine + D-fructose-6-phosphate -> L-Glutamate + D-Glucosamine phosphate  (cytosol)

18. L-Glutamate:NAD+ oxidoreductase (deaminating), EC 1.4.1.2, 1.4.1.3, 1.4.1.4
   NADH + NH3 + 2-Oxoglutarate + H+ -> H2O + NAD + L-Glutamate  (cytosol)

19. L-Glutamate:NADP+ oxidoreductase (deaminating), EC 1.4.1.3, 1.4.1.4
   NADPH + NH3 + 2-Oxoglutarate + H+ -> H2O + NADP + L-Glutamate  (cytosol)

20. 2-Oxosuccinamate amidohydrolase, EC 3.5.1.3
   H2O + 2-Oxosuccinamate -> NH3 + Oxaloacetate  (cytosol)